A KEGG organism pathway
Organism: Alteromonas pelagimontana (Prokaryotes > Bacteria > other Gammaproteobacteria > Alteromonas)
The steps and any description are KEGG's general ones. This genome's genes are matched to them by orthology.

Reaction sequence 1:
1. GTP => 2,5-Diamino-6-(5-phospho-D-ribosylamino)pyrimidin-4(3H)-one. GTP + 4 H2O <=> Formate + 2,5-Diamino-6-(5-phospho-D-ribosylamino)pyrimidin-4(3H)-one + 2 Orthophosphate (R00425, EC 3.5.4.25). Catalysed by GTP cyclohydrolase II: ribA (CA267_010570); 3,4-dihydroxy 2-butanone 4-phosphate synthase / GTP cyclohydrolase II: ribB (CA267_015815).
2. 2,5-Diamino-6-(5-phospho-D-ribosylamino)pyrimidin-4(3H)-one => 5-Amino-6-(5'-phosphoribosylamino)uracil. 2,5-Diamino-6-(5-phospho-D-ribosylamino)pyrimidin-4(3H)-one + H2O <=> 5-Amino-6-(5'-phosphoribosylamino)uracil + Ammonia (R03459, EC 3.5.4.26). Catalysed by diaminohydroxyphosphoribosylaminopyrimidine deaminase / 5-amino-6-(5-phosphoribosylamino)uracil reductase: ribD (CA267_015805).
3. 5-Amino-6-(5'-phosphoribosylamino)uracil => 5-Amino-6-(5'-phospho-D-ribitylamino)uracil. 5-Amino-6-(5'-phospho-D-ribitylamino)uracil + NADP+ <=> 5-Amino-6-(5'-phosphoribosylamino)uracil + NADPH + H+ (R03458, EC 1.1.1.193). Catalysed by diaminohydroxyphosphoribosylaminopyrimidine deaminase / 5-amino-6-(5-phosphoribosylamino)uracil reductase: ribD.
4. 5-Amino-6-(5'-phospho-D-ribitylamino)uracil => 5-Amino-6-(1-D-ribitylamino)uracil. 5-Amino-6-(5'-phospho-D-ribitylamino)uracil + H2O <=> 5-Amino-6-(1-D-ribitylamino)uracil + Orthophosphate (R07280, EC 3.1.3.104). Catalysed by FMN hydrolase / 5-amino-6-(5-phospho-D-ribitylamino)uracil phosphatase: CA267_010715.
5. New starting compound: D-Ribulose 5-phosphate => L-3,4-Dihydroxybutan-2-one 4-phosphate. D-Ribulose 5-phosphate <=> L-3,4-Dihydroxybutan-2-one 4-phosphate + Formate (R07281, EC 4.1.99.12). Catalysed by 3,4-dihydroxy 2-butanone 4-phosphate synthase / GTP cyclohydrolase II: ribB.
6. 5-Amino-6-(1-D-ribitylamino)uracil + L-3,4-Dihydroxybutan-2-one 4-phosphate => 6,7-Dimethyl-8-(D-ribityl)lumazine. 5-Amino-6-(1-D-ribitylamino)uracil + L-3,4-Dihydroxybutan-2-one 4-phosphate <=> 6,7-Dimethyl-8-(D-ribityl)lumazine + 2 H2O + Orthophosphate (R04457, EC 2.5.1.78). Catalysed by 6,7-dimethyl-8-ribityllumazine synthase: ribE (CA267_015820).
7. 6,7-Dimethyl-8-(D-ribityl)lumazine => Riboflavin. 2 6,7-Dimethyl-8-(D-ribityl)lumazine <=> Riboflavin + 5-Amino-6-(1-D-ribitylamino)uracil (R00066, EC 2.5.1.9). Catalysed by riboflavin synthase: CA267_015810.
8. Riboflavin => FMN. ATP + Riboflavin <=> ADP + FMN (R00549, EC 2.7.1.26). Catalysed by riboflavin kinase / FMN adenylyltransferase: ribF (CA267_015590).
9. FMN => FAD. ATP + FMN <=> Diphosphate + FAD (R00161, EC 2.7.7.2). Catalysed by riboflavin kinase / FMN adenylyltransferase: ribF.

Further reactions:
- FMN => Riboflavin. FMN + H2O <=> Riboflavin + Orthophosphate (R00548, EC 3.1.3.102). Catalysed by FMN hydrolase / 5-amino-6-(5-phospho-D-ribitylamino)uracil phosphatase: CA267_010715.
- Riboflavin => Reduced riboflavin. Reduced riboflavin + NADP+ <=> Riboflavin + NADPH + H+ (R05707, EC 1.5.1.41). Catalysed by NAD(P)H-flavin reductase: fre (CA267_012280).
- FMN => Reduced FMN. Reduced FMN + NAD+ <=> FMN + NADH + H+ (R05705, EC 1.5.1.41). Catalysed by NAD(P)H-flavin reductase: fre.
- Dimethylallyl phosphate + Reduced FMN => Prenylated FMNH2. Dimethylallyl phosphate + Reduced FMN <=> Prenylated FMNH2 + Orthophosphate (R11225, EC 2.5.1.129). Catalysed by flavin prenyltransferase: CA267_010760.
- Riboflavin => Reduced riboflavin. Reduced riboflavin + NAD+ <=> Riboflavin + NADH + H+ (R09750, EC 1.5.1.41). Catalysed by NAD(P)H-flavin reductase: fre.
- Dimethylallyl diphosphate => Dimethylallyl phosphate. Dimethylallyl diphosphate + H2O <=> Dimethylallyl phosphate + Orthophosphate (R12896, EC 3.6.1.-). Catalysed by ADP-ribose diphosphatase: nudF (CA267_006120).

Compounds on the reference map, across all species:
FAD; GTP; FMN; D-Ribulose 5-phosphate; Dimethylallyl diphosphate; Riboflavin; Ribitol; Reduced riboflavin; 5-Amino-6-(5'-phosphoribosylamino)uracil; 2,5-Diamino-6-(5-phospho-D-ribosylamino)pyrimidin-4(3H)-one; FADH2; Prenol; Lumichrome; Reduced FMN; Dimethylbenzimidazole; 6,7-Dimethyl-8-(D-ribityl)lumazine; 5-Amino-6-(5'-phospho-D-ribitylamino)uracil; 5-Amino-6-(1-D-ribitylamino)uracil; 7-Hydroxy-6-methyl-8-ribityllumazine; L-3,4-Dihydroxybutan-2-one 4-phosphate; 2-Amino-5-formylamino-6-(5-phospho-D-ribosylamino)pyrimidin-4(3H)-one; 2,5-Diamino-6-(5-phospho-D-ribitylamino)pyrimidin-4(3H)-one; Dimethylallyl phosphate; Prenylated FMNH2

Name of this pathway: Riboflavin metabolism - Alteromonas pelagimontana
KEGG pathway apel00740
Class: Metabolism > Metabolism of cofactors and vitamins

Modules complete in this genome:
- Riboflavin biosynthesis, plants and bacteria, GTP => riboflavin/FMN/FAD (M00125)

Related pathways:
- Pentose phosphate pathway; Pentose and glucuronate interconversions; Purine metabolism; Porphyrin metabolism; Terpenoid backbone biosynthesis
